Organism: Amycolatopsis acidicola. Proteins placed by automatic annotation (unreviewed entries).

Sub-pathway: acetoacetate and fumarate from L-phenylalanine
Step 4 of 6: homogentisate 1,2-dioxygenase (EC 1.13.11.5). Genes: hmgA (FPZ12_036420, A0A5N0UP28)
  homogentisate + O2 = 4-maleylacetoacetate + H(+) [RHEA:15449]

Not placed at a step:
Other members. Genes: fahA (FPZ12_006075, A0A5N0VJ15)

Pathway: L-phenylalanine degradation (amino-acid degradation) in Amycolatopsis acidicola.
